L-arabinose degradation via L-ribulose in Flavobacterium johnsoniae UW101

Class: Carbohydrate degradation. Proteins placed by automatic annotation (unreviewed entries).

Sub-pathway: D-xylulose 5-phosphate from L-arabinose (bacterial route)
Step 2 of 3: ribulokinase (EC 2.7.1.16). Genes: Fjoh_1119 (A5FKW1)
  L-ribulose + ATP = L-ribulose 5-phosphate + ADP + H(+) [RHEA:22072]
